A KEGG organism pathway
Organism: Nocardiopsis changdeensis (Prokaryotes > Bacteria > Actinomycetota > Nocardiopsis)
Genes are placed on KEGG's reference pathway by orthology. The organism may not use every step.
Only part of this genome's gene assignments is listed here.

Reactions:
Homogentisate => 4-Maleylacetoacetate. Homogentisate + Oxygen <=> 4-Maleylacetoacetate (R02519, EC 1.13.11.5). Catalysed by homogentisate 1,2-dioxygenase: KGD84_14565.
4-Fumarylacetoacetate => Fumarate + Acetoacetate. Acetoacetate + Fumarate <=> 4-Fumarylacetoacetate + H2O (R01364, EC 3.7.1.2). Catalysed by fumarylacetoacetase: fahA (KGD84_14575).
Acrylic acid => Propenoyl-CoA. Acetyl-CoA + Acrylic acid <=> Acetate + Propenoyl-CoA (R05509, EC 2.8.3.12). Catalysed by glutaconate CoA-transferase, subunit A: KGD84_18215; glutaconate CoA-transferase, subunit B: KGD84_18210.
Acrylamide => Acrylic acid. Acrylic acid + Ammonia <=> Acrylamide + H2O (R05551, EC 3.5.1.4). Catalysed by amidase: KGD84_00315, KGD84_07835, KGD84_15400.
3-Vinylcatechol => 2-Hydroxy-6-oxoocta-2,4,7-trienoate. 3-Vinylcatechol + Oxygen <=> 2-Hydroxy-6-oxoocta-2,4,7-trienoate (R05404, EC 1.13.11.2). Catalysed by catechol 2,3-dioxygenase: KGD84_19450.
2-Phenylacetamide => Phenylacetic acid. 2-Phenylacetamide + H2O <=> Phenylacetic acid + Ammonia (R02540, EC 3.5.1.4). Catalysed by amidase: KGD84_00315, KGD84_07835, KGD84_15400.

Name of this pathway: Styrene degradation - Nocardiopsis changdeensis
KEGG pathway ncg00643
Class: Metabolism > Xenobiotics biodegradation and metabolism
